CTP biosynthesis via de novo pathway in Sharpea azabuensis

Class: Pyrimidine metabolism. Proteins placed by automatic annotation (unreviewed entries).

Sub-pathway: UDP from UMP (UMPK route)
Step 1 of 1: UMP kinase (EC 2.7.4.22). Genes: pyrH (SAMN04487834_100125, A0A1H6Q015)
  UMP + ATP = UDP + ADP [RHEA:24400]

Sub-pathway: CTP from UDP
Step 2 of 2: CTP synthase (glutamine hydrolyzing) (EC 6.3.4.2). Genes: pyrG (SAMN04487834_10638, A0A1H6WBR8)
  UTP + L-glutamine + ATP + H2O = CTP + L-glutamate + ADP + phosphate + 2 H(+) [RHEA:26426]
  UTP + NH4(+) + ATP = CTP + ADP + phosphate + 2 H(+) [RHEA:16597]
  L-glutamine + H2O = L-glutamate + NH4(+) [RHEA:15889]
